Methylglyoxal Metabolism in Vibrio pacinii DSM 19139
Subsystem of EMBL GEMs Vibrio pacinii DSM 19139, a genome-scale metabolic model of Vibrio pacinii DSM 19139. It holds 6 reactions and 8 genes.
The model file names no subsystems; reactions are grouped by the subsystem or pathway that their identifiers have in BiGG, VMH, KEGG or MetaCyc, so a group may be only a fragment of its pathway.

- Dihydroxyacetone phosphate → Methylglyoxal + Phosphate in the cytosol. Methylglyoxal synthase (EC 4.2.3.3), encoded by WP_038176514.1 (can also be spontaneous).
- H+ + Methylglyoxal + NADPH → Acetol + NADP+ in the cytosol. Aldose reductase (methylglyoxal) (EC 1.1.1.-), encoded by WP_038173916.1 or WP_038174982.1.
- H+ + Methylglyoxal + NADH → D-Lactaldehyde + NAD+ in the cytosol. D-Lactaldehyde:NAD+ 1-oxidoreductase (EC 1.1.1.79), encoded by WP_038175087.1.
- H+ + D-Lactaldehyde + NADH ⇌ (R)-Propane-1,2-diol + NAD+ in the cytosol. Lacaldehyde reductase (R-propane-1,2-diol forming) (EC 1.1.1.77), encoded by WP_038173131.1.
- Reduced glutathione + Methylglyoxal → (R)-S-Lactoylglutathione in the cytosol. Lactoylglutathione lyase (EC 4.4.1.5), encoded by WP_038173016.1.
- H2O + (R)-S-Lactoylglutathione → Reduced glutathione + H+ + D-Lactate in the cytosol. Hydroxyacylglutathione hydrolase (EC 3.1.2.6), encoded by WP_038172437.1 or WP_038173999.1.

Genes: WP_038173916.1, WP_038174982.1, WP_038172437.1, WP_038173999.1, WP_038175087.1, WP_038173131.1, WP_038173016.1, WP_038176514.1